A KEGG organism pathway
Organism: Brachybacterium kimchii (Prokaryotes > Bacteria > Actinomycetota > Brachybacterium)
Derived from the reference map by orthology, which does not show that the pathway is active here.

[Reaction sequence 1]
(1) Acetyl-CoA <=> Acetyl phosphate. Acetyl-CoA + Orthophosphate <=> CoA + Acetyl phosphate (R00230, EC 2.3.1.8). Catalysed by phosphate acetyltransferase: pta (M4486_18985).
(2) Acetyl phosphate <=> Acetate. ATP + Acetate <=> ADP + Acetyl phosphate (R00315, EC 2.7.2.1). Catalysed by acetate kinase: M4486_18980.

[Reaction sequence 2 (genes listed for only part of it)]
(1) Acetyl-CoA => Pyruvate. Reaction R01196 or R10866. No gene is listed for this step.
(2) Pyruvate => Phosphoenolpyruvate. ATP + Pyruvate + H2O <=> AMP + Phosphoenolpyruvate + Orthophosphate (R00199, EC 2.7.9.2). Catalysed by pyruvate, water dikinase: ppsA (M4486_18495). Alternatively: ATP + Pyruvate + Orthophosphate <=> AMP + Phosphoenolpyruvate + Diphosphate (R00206, EC 2.7.9.1). Catalysed by pyruvate, orthophosphate dikinase: ppdK (M4486_10035).
(3) Phosphoenolpyruvate => Oxaloacetate. Orthophosphate + Oxaloacetate <=> H2O + Phosphoenolpyruvate + CO2 (R00345, EC 4.1.1.31). Catalysed by phosphoenolpyruvate carboxylase: ppc (M4486_18155).
(4) Oxaloacetate => (S)-Malate. Reaction R00342. No gene is listed for this step.
(5) (S)-Malate <=> Fumarate. (S)-Malate <=> Fumarate + H2O (R01082, EC 4.2.1.2). Catalysed by fumarate hydratase, class II: M4486_00460.
(6) Fumarate <=> Succinate. Quinone + Succinate <=> Hydroquinone + Fumarate (R02164, EC 1.3.5.1). Catalysed by succinate dehydrogenase flavoprotein subunit: M4486_00735, sdhA (M4486_01280); succinate dehydrogenase iron-sulfur subunit: M4486_01275; succinate dehydrogenase cytochrome b subunit: sdhC (M4486_01290); succinate dehydrogenase membrane anchor subunit: M4486_01285.
(7) Succinate => Succinyl-CoA. ATP + Succinate + CoA <=> ADP + Orthophosphate + Succinyl-CoA (R00405, EC 6.2.1.5). Catalysed by succinyl-CoA synthetase alpha subunit: sucD (M4486_19130); succinyl-CoA synthetase beta subunit: sucC (M4486_19125).
(8) Succinyl-CoA => 2-Oxoglutarate. Reaction R01197. No gene is listed for this step.
(9) 2-Oxoglutarate => Isocitrate. Isocitrate + NADP+ <=> 2-Oxoglutarate + CO2 + NADPH + H+ (R00267, EC 1.1.1.42). Catalysed by isocitrate dehydrogenase: M4486_00970.
(10) Isocitrate => cis-Aconitate. Isocitrate <=> cis-Aconitate + H2O (R01900, EC 4.2.1.3). Catalysed by aconitate hydratase A / 2-methylisocitrate dehydratase: M4486_06365, M4486_16285.
(11) cis-Aconitate => Citrate. Citrate <=> cis-Aconitate + H2O (R01325, EC 4.2.1.3). Catalysed by aconitate hydratase A / 2-methylisocitrate dehydratase: M4486_06365, M4486_16285.
(12) Citrate => (3S)-Citryl-CoA. Reaction R01322. No gene is listed for this step.
(13) (3S)-Citryl-CoA => Oxaloacetate + Acetyl-CoA. Reaction R00354. No gene is listed for this step.

[Further reactions]
Acetoacetyl-CoA => Acetyl-CoA. 2 Acetyl-CoA <=> CoA + Acetoacetyl-CoA (R00238, EC 2.3.1.9). Catalysed by acetyl-CoA C-acetyltransferase: M4486_00245, M4486_15775.
10-Formyltetrahydrofolate => 5,10-Methenyltetrahydrofolate. 5,10-Methenyltetrahydrofolate + H2O <=> 10-Formyltetrahydrofolate + H+ (R01655, EC 3.5.4.9). Catalysed by methylenetetrahydrofolate dehydrogenase (NADP+) / methenyltetrahydrofolate cyclohydrolase: M4486_01255.
5,10-Methenyltetrahydrofolate => 5,10-Methylenetetrahydrofolate. 5,10-Methylenetetrahydrofolate + NADP+ <=> 5,10-Methenyltetrahydrofolate + NADPH (R01220, EC 1.5.1.5). Catalysed by methylenetetrahydrofolate dehydrogenase (NADP+) / methenyltetrahydrofolate cyclohydrolase: M4486_01255.
5,10-Methylenetetrahydrofolate => 5-Methyltetrahydrofolate. 5-Methyltetrahydrofolate + NAD+ <=> 5,10-Methylenetetrahydrofolate + NADH + H+ (R07168, EC 1.5.1.54). Catalysed by methylenetetrahydrofolate reductase (NADH): M4486_03590.
Acetate => Acetyl-CoA. ATP + Acetate + CoA <=> AMP + Diphosphate + Acetyl-CoA (R00235, EC 6.2.1.1). Catalysed by acetyl-CoA synthetase: acs (M4486_07360), acs (M4486_18365).

This pathway is Carbon fixation pathways in prokaryotes - Brachybacterium kimchii.
KEGG pathway bki00720
Class: Metabolism > Energy metabolism

[Modules complete in this genome]
Phosphate acetyltransferase-acetate kinase pathway, acetyl-CoA => acetate (M00579)
